A KEGG organism pathway
Organism: Kangiella koreensis (Prokaryotes > Bacteria > other Gammaproteobacteria > Kangiella)
Genes are placed on KEGG's reference pathway by orthology. The organism may not use every step.

Reaction sequence 1
1. L-Glutamate => L-Glutamyl-tRNA(Glu). tRNA(Glu) + L-Glutamate + ATP <=> L-Glutamyl-tRNA(Glu) + Diphosphate + AMP (R05578, EC 6.1.1.17). Catalysed by glutamyl-tRNA synthetase: Kkor_1475.
2. L-Glutamyl-tRNA(Glu) => (S)-4-Amino-5-oxopentanoate. L-Glutamyl-tRNA(Glu) + NADPH + H+ <=> (S)-4-Amino-5-oxopentanoate + tRNA(Glu) + NADP+ (R04109, EC 1.2.1.70). Catalysed by glutamyl-tRNA reductase: Kkor_0630.
3. (S)-4-Amino-5-oxopentanoate => 5-Aminolevulinate. 5-Aminolevulinate <=> (S)-4-Amino-5-oxopentanoate (R02272, EC 5.4.3.8). Catalysed by glutamate-1-semialdehyde 2,1-aminomutase: Kkor_0392.
4. 5-Aminolevulinate => Porphobilinogen. 2 5-Aminolevulinate <=> Porphobilinogen + 2 H2O (R00036, EC 4.2.1.24). Catalysed by porphobilinogen synthase: Kkor_2610.
5. Porphobilinogen => Hydroxymethylbilane. 4 Porphobilinogen + H2O <=> Hydroxymethylbilane + 4 Ammonia (R00084, EC 2.5.1.61). Catalysed by hydroxymethylbilane synthase: Kkor_0168.
6. Hydroxymethylbilane => Uroporphyrinogen III. Hydroxymethylbilane <=> Uroporphyrinogen III + H2O (R03165, EC 4.2.1.75). Catalysed by uroporphyrinogen-III synthase: Kkor_0167.
7. Uroporphyrinogen III => Coproporphyrinogen III. Uroporphyrinogen III <=> Coproporphyrinogen III + 4 CO2 (R03197, EC 4.1.1.37). Catalysed by uroporphyrinogen decarboxylase: Kkor_2237.
8. Coproporphyrinogen III => Protoporphyrinogen IX. Coproporphyrinogen III + Oxygen <=> Protoporphyrinogen IX + 2 CO2 + 2 H2O (R03220, EC 1.3.3.3). Catalysed by coproporphyrinogen III oxidase: Kkor_2611. Alternatively: Coproporphyrinogen III + 2 S-Adenosyl-L-methionine <=> Protoporphyrinogen IX + 2 CO2 + 2 L-Methionine + 2 5'-Deoxyadenosine (R06895, EC 1.3.98.3). Catalysed by oxygen-independent coproporphyrinogen III oxidase: Kkor_0549.
9. Protoporphyrinogen IX => Protoporphyrin. Protoporphyrinogen IX + 3 Acceptor <=> Protoporphyrin + 3 Reduced acceptor (R12605, EC 1.3.99.-). Catalysed by protoporphyrinogen IX oxidase: Kkor_0406.
10. Protoporphyrin => Heme. Protoporphyrin + Fe2+ <=> Heme + 2 H+ (R00310, EC 4.98.1.1). Catalysed by protoporphyrin/coproporphyrin ferrochelatase: Kkor_1040.

Reaction sequence 2
1. L-Glutamyl-tRNA(Glu) => (S)-4-Amino-5-oxopentanoate. Reaction R04109 (Kkor_0630), as in step 2 of reaction sequence 1.
2. (S)-4-Amino-5-oxopentanoate => 5-Aminolevulinate. Reaction R02272 (Kkor_0392), as in step 3 of reaction sequence 1.
3. 5-Aminolevulinate => Porphobilinogen. Reaction R00036 (Kkor_2610), as in step 4 of reaction sequence 1.
4. Porphobilinogen => Hydroxymethylbilane. Reaction R00084 (Kkor_0168), as in step 5 of reaction sequence 1.
5. Hydroxymethylbilane => Uroporphyrinogen III. Reaction R03165 (Kkor_0167), as in step 6 of reaction sequence 1.
6. Uroporphyrinogen III => Precorrin 2. 2 S-Adenosyl-L-methionine + Uroporphyrinogen III <=> 2 S-Adenosyl-L-homocysteine + Precorrin 2 (R03194, EC 2.1.1.107). Catalysed by uroporphyrin-III C-methyltransferase / precorrin-2 dehydrogenase / sirohydrochlorin ferrochelatase: Kkor_0729; uroporphyrin-III C-methyltransferase: Kkor_0166.
7. Precorrin 2 => Sirohydrochlorin. Precorrin 2 + NAD+ <=> Sirohydrochlorin + NADH + H+ (R03947, EC 1.3.1.76). Catalysed by uroporphyrin-III C-methyltransferase / precorrin-2 dehydrogenase / sirohydrochlorin ferrochelatase: Kkor_0729.
8. Sirohydrochlorin => Siroheme. Siroheme + 2 H+ <=> Fe2+ + Sirohydrochlorin (R02864, EC 4.99.1.4). Catalysed by uroporphyrin-III C-methyltransferase / precorrin-2 dehydrogenase / sirohydrochlorin ferrochelatase: Kkor_0729.

Further reactions
* Cob(II)yrinate a,c diamide => Adenosyl cobyrinate a,c diamide. 2 ATP + 2 Cob(II)yrinate a,c diamide + [Reduced NADPH---hemoprotein reductase] <=> 2 Triphosphate + 2 Adenosyl cobyrinate a,c diamide + [Oxidized NADPH---hemoprotein reductase] (R12184, EC 2.5.1.17). Catalysed by cob(I)alamin adenosyltransferase: Kkor_1603.
* Coproporphyrin III => Fe-coproporphyrin III. Fe-coproporphyrin III + 2 H+ <=> Coproporphyrin III + Fe2+ (R11329, EC 4.99.1.9). Catalysed by protoporphyrin/coproporphyrin ferrochelatase: Kkor_1040.
* Cob(I)yrinate a,c diamide => Adenosyl cobyrinate a,c diamide. Cob(I)yrinate a,c diamide + ATP <=> Adenosyl cobyrinate a,c diamide + Triphosphate (R05220, EC 2.5.1.17). Catalysed by cob(I)alamin adenosyltransferase: Kkor_1603.
* Uroporphyrinogen I => Coproporphyrinogen I. Uroporphyrinogen I <=> Coproporphyrinogen I + 4 CO2 (R04972, EC 4.1.1.37). Catalysed by uroporphyrinogen decarboxylase: Kkor_2237.
* Fe2+ => Fe3+. Oxygen + 4 Fe2+ + 4 H+ <=> 4 Fe3+ + 2 H2O (R00078, EC 1.16.3.1). Catalysed by bacterioferritin: Kkor_1741.
* Heme => Heme O. Heme + H2O + trans,trans-Farnesyl diphosphate <=> Heme O + Diphosphate (R07411, EC 2.5.1.141). Catalysed by heme o synthase: Kkor_2332.
* Heme O => Heme A. Heme O + H2O + 2 Acceptor <=> Heme A + 2 Reduced acceptor (R07412, EC 1.17.99.9). Catalysed by heme a synthase: Kkor_2333.
* Cob(I)alamin => Cobamide coenzyme. ATP + Cob(I)alamin <=> Triphosphate + Cobamide coenzyme (R01492, EC 2.5.1.17). Catalysed by cob(I)alamin adenosyltransferase: Kkor_1603.
* Cobinamide => Adenosyl cobinamide. ATP + Cobinamide <=> Triphosphate + Adenosyl cobinamide (R07268, EC 2.5.1.17). Catalysed by cob(I)alamin adenosyltransferase: Kkor_1603.

This pathway is Porphyrin metabolism - Kangiella koreensis.
KEGG pathway kko00860
Class: Metabolism > Metabolism of cofactors and vitamins

Modules complete in this genome
* Heme biosynthesis, plants and bacteria, glutamate => heme (M00121)
* Siroheme biosynthesis, glutamyl-tRNA => siroheme (M00846)
